# One carbon pool by folate - Streptomyces violaceusniger
KEGG pathway svl00670
Organism: Streptomyces violaceusniger (Prokaryotes > Bacteria > Actinomycetota > Streptomyces)
Projected from a reference pathway through KEGG orthologs, so not all of it need apply to this organism.
Class: Metabolism > Metabolism of cofactors and vitamins

C1-unit interconversion, prokaryotes (module M00140, partly present):
1) Tetrahydrofolate <=> 5,10-Methylenetetrahydrofolate. 5,10-Methylenetetrahydrofolate + Glycine + H2O <=> Tetrahydrofolate + L-Serine (R00945, EC 2.1.2.1). Catalysed by glycine hydroxymethyltransferase: Strvi_1818, Strvi_1671, Strvi_8628, Strvi_6097.
2) 5,10-Methylenetetrahydrofolate <=> 5,10-Methenyltetrahydrofolate. 5,10-Methylenetetrahydrofolate + NADP+ <=> 5,10-Methenyltetrahydrofolate + NADPH (R01220, EC 1.5.1.5). Catalysed by methylenetetrahydrofolate dehydrogenase (NADP+) / methenyltetrahydrofolate cyclohydrolase: Strvi_8645.
3) 5,10-Methenyltetrahydrofolate <=> 10-Formyltetrahydrofolate. 5,10-Methenyltetrahydrofolate + H2O <=> 10-Formyltetrahydrofolate + H+ (R01655, EC 3.5.4.9). Catalysed by methylenetetrahydrofolate dehydrogenase (NADP+) / methenyltetrahydrofolate cyclohydrolase: Strvi_8645.
4) 10-Formyltetrahydrofolate <=> Tetrahydrofolate. Reaction R00943. No gene is listed for this step.

Further reactions:
- 5-Methyltetrahydrofolate <=> Tetrahydrofolate. 5-Methyltetrahydrofolate + L-Homocysteine <=> Tetrahydrofolate + L-Methionine (R00946, EC 2.1.1.13). Catalysed by 5-methyltetrahydrofolate--homocysteine methyltransferase: Strvi_6663.
- Tetrahydrofolate <=> 5,10-Methylenetetrahydrofolate. [Protein]-S8-aminomethyldihydrolipoyllysine + Tetrahydrofolate <=> Dihydrolipoylprotein + 5,10-Methylenetetrahydrofolate + Ammonia (R04125, EC 2.1.2.10). Catalysed by glycine cleavage system T protein (aminomethyltransferase): Strvi_1820.
- 5,10-Methylenetetrahydrofolate <=> Dihydrofolate. dUMP + 5,10-Methylenetetrahydrofolate <=> Dihydrofolate + dTMP (R02101, EC 2.1.1.45). Catalysed by thymidylate synthase: Strvi_2685.
- 5,10-Methylenetetrahydrofolate <=> Tetrahydrofolate. 5,10-Methylenetetrahydrofolate + dUMP + NADPH + H+ <=> Tetrahydrofolate + dTMP + NADP+ (R06613, EC 2.1.1.148). Catalysed by thymidylate synthase (FAD): Strvi_2077.
- 5,10-Methylenetetrahydrofolate => 5-Methyltetrahydrofolate. 5-Methyltetrahydrofolate + NAD+ <=> 5,10-Methylenetetrahydrofolate + NADH + H+ (R07168, EC 1.5.1.54). Catalysed by methylenetetrahydrofolate reductase (NADH): Strvi_6106, Strvi_7186.
- 5,10-Methenyltetrahydrofolate => Folinic acid. Folinic acid <=> 5,10-Methenyltetrahydrofolate + H2O (R02300, EC 2.1.2.10). Catalysed by glycine cleavage system T protein (aminomethyltransferase): Strvi_1820.
- Folinic acid => 5,10-Methenyltetrahydrofolate. ATP + Folinic acid + H+ <=> ADP + Orthophosphate + 5,10-Methenyltetrahydrofolate (R02301, EC 6.3.3.2). Catalysed by 5-formyltetrahydrofolate cyclo-ligase: Strvi_1100, Strvi_8381.
- 5,10-Methenyltetrahydrofolate => Tetrahydrofolate. 5'-Phosphoribosylglycinamide + 5,10-Methenyltetrahydrofolate + H2O <=> 5'-Phosphoribosyl-N-formylglycinamide + Tetrahydrofolate (R04326, EC 2.1.2.2). Catalysed by phosphoribosylglycinamide formyltransferase 1: Strvi_8647.
- 10-Formyltetrahydrofolate => Tetrahydrofolate. 10-Formyltetrahydrofolate + H2O <=> Formate + Tetrahydrofolate (R00944, EC 3.5.1.10). Catalysed by formyltetrahydrofolate deformylase: Strvi_8692.
- 10-Formyltetrahydrofolate => Tetrahydrofolate. L-Methionyl-tRNA + 10-Formyltetrahydrofolate <=> Tetrahydrofolate + N-Formylmethionyl-tRNA (R03940, EC 2.1.2.9). Catalysed by methionyl-tRNA formyltransferase: Strvi_3077.
- 10-Formyltetrahydrofolate <=> Tetrahydrofolate. 10-Formyltetrahydrofolate + 5'-Phosphoribosylglycinamide <=> Tetrahydrofolate + 5'-Phosphoribosyl-N-formylglycinamide (R04325, EC 2.1.2.2). Catalysed by phosphoribosylglycinamide formyltransferase 1: Strvi_8647.
- 10-Formyltetrahydrofolate <=> Tetrahydrofolate. 10-Formyltetrahydrofolate + 1-(5'-Phosphoribosyl)-5-amino-4-imidazolecarboxamide <=> Tetrahydrofolate + 1-(5'-Phosphoribosyl)-5-formamido-4-imidazolecarboxamide (R04560, EC 2.1.2.3). Catalysed by phosphoribosylaminoimidazolecarboxamide formyltransferase / IMP cyclohydrolase: Strvi_8646.

Modules complete in this genome:
- Methionine degradation (M00035)
- Cysteine biosynthesis, homocysteine + serine => cysteine (M00338)
- Betaine biosynthesis, choline => betaine (M00555)
- Glycine cleavage system (M00621)
